Glutathione metabolism - Candidatus Cloacimonas acidaminovorans
KEGG pathway caci00480
Organism: Candidatus Cloacimonas acidaminovorans (Prokaryotes > Bacteria > Cloacimonadota > Cloacimonas)
Projected from a reference pathway through KEGG orthologs, so not all of it need apply to this organism.
Class: Metabolism > Metabolism of other amino acids

[Reactions]
* Cys-Gly => Glycine + L-Cysteine. Cys-Gly + H2O <=> L-Cysteine + Glycine (R00899, EC 3.4.11.1). Catalysed by leucyl aminopeptidase: pepA (CLOAM0131).
* R-S-Cysteinylglycine => S-Substituted L-cysteine + Glycine. R-S-Cysteinylglycine + H2O <=> S-Substituted L-cysteine + Glycine (R04951, EC 3.4.11.1). Catalysed by leucyl aminopeptidase: pepA.
* L-Ornithine => Putrescine. L-Ornithine <=> Putrescine + CO2 (R00670, EC 4.1.1.17). Catalysed by ornithine decarboxylase: CLOAM1160.
